L-isoleucine biosynthesis in Zeaxanthinibacter enoshimensis

Class: Amino-acid biosynthesis. Proteins placed by automatic annotation (unreviewed entries).

Sub-pathway: L-isoleucine from 2-oxobutanoate
Step 1 of 4: acetolactate synthase (EC 2.2.1.6). Genes: CLV82_1996 (A0A4R6TN24), CLV82_1997 (A0A4R6TNF9)
  2 pyruvate + H(+) = (2S)-2-acetolactate + CO2 [RHEA:25249]
Step 2 of 4: ketol-acid reductoisomerase (NADP(+)) (EC 1.1.1.86); ketol-acid reductoisomerase [NAD(P)(+)] (EC 1.1.1.383). Genes: ilvC (CLV82_1998, A0A4R6TS42)
  (2R)-2,3-dihydroxy-3-methylbutanoate + NADP(+) = (2S)-2-acetolactate + NADPH + H(+) [RHEA:22068]
  (2R,3R)-2,3-dihydroxy-3-methylpentanoate + NADP(+) = (S)-2-ethyl-2-hydroxy-3-oxobutanoate + NADPH + H(+) [RHEA:13493]
Step 3 of 4: dihydroxy-acid dehydratase (EC 4.2.1.9). Genes: ilvD (CLV82_1995, A0A4R6TKU0)
  (2R)-2,3-dihydroxy-3-methylbutanoate = 3-methyl-2-oxobutanoate + H2O [RHEA:24809]
  (2R,3R)-2,3-dihydroxy-3-methylpentanoate = (S)-3-methyl-2-oxopentanoate + H2O [RHEA:27694]
Step 4 of 4: branched-chain-amino-acid transaminase (EC 2.6.1.42). Genes: CLV82_2637 (A0A4R6TH47)
  L-isoleucine + 2-oxoglutarate = (S)-3-methyl-2-oxopentanoate + L-glutamate [RHEA:24801]
  L-valine + 2-oxoglutarate = 3-methyl-2-oxobutanoate + L-glutamate [RHEA:24813]
  L-leucine + 2-oxoglutarate = 4-methyl-2-oxopentanoate + L-glutamate [RHEA:18321]
